# Bacterial secretion system - Methanolobus mangrovi
KEGG pathway mmav03070
Organism: Methanolobus mangrovi (Prokaryotes > Archaea > Methanobacteriota > Methanolobus)
The steps and any description are KEGG's general ones. This genome's genes are matched to them by orthology.
Class: Environmental Information Processing > Membrane transport

Gram-negative bacteria secrete a wide range of proteins whose functions include biogenesis of organelles, such as pilli and flagella, nutrient acquisition, virulence, and efflux of drugs and other toxins. Six distinct secretion systems have been shown to mediate protein export through the inner and outer membranes of Gram-negative bacteria. These pathways are highly conserved throughout the Gram-negative bacterial species. In Gram-positive bacteria, secreted proteins are commonly translocated across the single membrane by the Sec pathway or the two-arginine (Tat) pathway.

Genes
* RE476_11865: preprotein translocase subunit SecD [K03072]
* RE476_11870: protein translocase subunit SecF [K03074]
* secY (RE476_07275): preprotein translocase subunit SecY [K03076]
* ftsY (RE476_04945): signal recognition particle-docking protein FtsY [K03110]
* RE476_08580: signal recognition particle protein Srp54 [K03106; EC 3.6.5.4]
